Organism: Manihot esculenta
Source: PlantRegMap
Method: promoter scan with the factor's binding motif, no further support

Genes with the motif in their promoter (267):
Manes.01G021300, Manes.01G032400, Manes.01G064700, Manes.01G070500, Manes.01G071700, Manes.01G077500, Manes.01G080300, Manes.01G083700, Manes.01G092300, Manes.01G103400, Manes.01G109800, Manes.01G113400, Manes.01G114400, Manes.01G115900, Manes.01G120900, Manes.01G129900, Manes.01G130700, Manes.01G133600, Manes.01G141000, Manes.01G152500, Manes.01G153900, Manes.01G160300, Manes.01G164600, Manes.01G179900, Manes.01G192500,
Manes.01G211200, Manes.01G211900, Manes.01G215800, Manes.01G233500, Manes.01G241500, Manes.01G246700, Manes.01G247600, Manes.01G258900, Manes.02G002100, Manes.02G005500, Manes.02G011100, Manes.02G011600, Manes.02G022900, Manes.02G032200, Manes.02G054500, Manes.02G056300, Manes.02G059400, Manes.02G071400, Manes.02G075400, Manes.02G079000, Manes.02G083700, Manes.02G094000, Manes.02G094100, Manes.02G095000, Manes.02G158100,
Manes.02G188900, Manes.02G192700, Manes.02G204800, Manes.02G210600, Manes.02G220400, Manes.02G221900, Manes.03G013600, Manes.03G015900, Manes.03G026100, Manes.03G026200, Manes.03G028400, Manes.03G029200, Manes.03G034000, Manes.03G034200, Manes.03G039700, Manes.03G104300, Manes.03G129900, Manes.03G147000, Manes.03G150200, Manes.03G204200, Manes.04G006000, Manes.04G059100, Manes.04G083600, Manes.04G113800, Manes.04G120600,
Manes.04G130900, Manes.04G132200, Manes.04G147300, Manes.05G008400, Manes.05G011100, Manes.05G011200, Manes.05G025000, Manes.05G028400, Manes.05G031400, Manes.05G041000, Manes.05G043700, Manes.05G057600, Manes.05G082300, Manes.05G099200, Manes.05G120700, Manes.05G133200, Manes.05G152100, Manes.05G152200, Manes.05G155300, Manes.05G155500, Manes.05G168400, Manes.05G175100, Manes.05G178800, Manes.05G182600, Manes.05G185700,
Manes.05G194100, Manes.05G196300, Manes.05G203000, Manes.05G206400, Manes.06G012300, Manes.06G023700, Manes.06G040600, Manes.06G056500, Manes.06G061500, Manes.06G108800, Manes.06G128400, Manes.06G133900, Manes.06G137400, Manes.06G155300, Manes.06G156100, Manes.06G169200, Manes.06G176700, Manes.07G002000, Manes.07G012800, Manes.07G023600, Manes.07G034200, Manes.07G034300, Manes.07G060500, Manes.07G067500, Manes.07G077200,
Manes.07G095300, Manes.07G116900, Manes.07G122300, Manes.07G138700, Manes.07G142600, Manes.08G007500, Manes.08G011700, Manes.08G012000, Manes.08G023700, Manes.08G042500, Manes.08G043500, Manes.08G053000, Manes.08G054000, Manes.08G072800, Manes.08G076400, Manes.08G084300, Manes.08G094900, Manes.08G141800, Manes.08G160900, Manes.08G163000, Manes.09G012600, Manes.09G027900, Manes.09G044500, Manes.09G057000, Manes.09G057500,
Manes.09G058000, Manes.09G081600, Manes.09G102800, Manes.09G115400, Manes.09G150400, Manes.09G151600, Manes.09G158500, Manes.10G005900, Manes.10G053100, Manes.10G053800, Manes.10G073700, Manes.10G101700, Manes.10G112700, Manes.10G123300, Manes.10G127500, Manes.10G134200, Manes.10G134400, Manes.10G144000, Manes.11G000600, Manes.11G004300, Manes.11G009200, Manes.11G018600, Manes.11G031400, Manes.11G036100, Manes.11G048900,
Manes.11G061000, Manes.11G069000, Manes.11G083300, Manes.11G121400, Manes.11G139700, Manes.11G165400, Manes.12G049300, Manes.12G074000, Manes.12G082300, Manes.12G086000, Manes.12G120700, Manes.12G136000, Manes.12G143600, Manes.13G009400, Manes.13G061800, Manes.13G103100, Manes.13G107500, Manes.13G124300, Manes.13G128600, Manes.13G132500, Manes.13G135000, Manes.13G146400, Manes.13G152500, Manes.14G028200, Manes.14G031400,
Manes.14G037700, Manes.14G042900, Manes.14G043100, Manes.14G046600, Manes.14G068800, Manes.14G071200, Manes.14G088800, Manes.14G093600, Manes.14G097400, Manes.14G097500, Manes.14G103200, Manes.14G105700, Manes.14G161200, Manes.14G164900, Manes.14G170800, Manes.14G172900, Manes.15G012600, Manes.15G023600, Manes.15G030700, Manes.15G044400, Manes.15G045700, Manes.15G046500, Manes.15G067200, Manes.15G079200, Manes.15G092500,
Manes.15G093600, Manes.15G120800, Manes.15G139500, Manes.15G143400, Manes.15G150600, Manes.15G151200, Manes.16G004900, Manes.16G005100, Manes.16G020000, Manes.16G032000, Manes.16G052600, Manes.16G096700, Manes.16G101500, Manes.16G102300, Manes.16G119000, Manes.16G120200, Manes.16G125100, Manes.17G008600, Manes.17G032100, Manes.17G069200, Manes.17G080400, Manes.17G082400, Manes.17G086300, Manes.17G118900, Manes.18G007300,
Manes.18G010400, Manes.18G048600, Manes.18G052200, Manes.18G074100, Manes.18G103800, Manes.18G125400, Manes.18G136500, Manes.S034100, Manes.S045400, Manes.S048200, Manes.S058300, Manes.S091100, Manes.S097300, Manes.S098100, Manes.S105200, Manes.S105800, Manes.S110300

Regulon: Manes.07G142500 targets
